Sphingolipid metabolism in Colletotrichum incanum

Class: Lipid metabolism. Proteins placed by automatic annotation (unreviewed entries).

Other members. Genes: CI238_11653 (A0A161W848), CI238_01452 (A0A162PSN3), CI238_07461 (A0A162PW94)
